D-glycero-D-manno-heptose 7-phosphate biosynthesis in Rickettsiella grylli

Class: Carbohydrate biosynthesis. Proteins placed by automatic annotation (unreviewed entries).

Sub-pathway: D-glycero-alpha-D-manno-heptose 7-phosphate and D-glycero-beta-D-manno-heptose 7-phosphate from sedoheptulose 7-phosphate
Step 1 of 1: D-sedoheptulose-7-phosphate isomerase (EC 5.3.1.28). Genes: gmhA (RICGR_1219, A8PP73)
  2 D-sedoheptulose 7-phosphate = D-glycero-alpha-D-manno-heptose 7-phosphate + D-glycero-beta-D-manno-heptose 7-phosphate [RHEA:27489]
